Isopentenyl diphosphate biosynthesis via DXP pathway in Microbacterium enclense

Class: Isoprenoid biosynthesis. Proteins placed by automatic annotation (unreviewed entries).

Sub-pathway: isopentenyl diphosphate from 1-deoxy-D-xylulose 5-phosphate
Step 1 of 6: 1-deoxy-D-xylulose-5-phosphate reductoisomerase (EC 1.1.1.267). Genes: dxr (SAMN05216418_2037, A0A1G6KN33)
  2-C-methyl-D-erythritol 4-phosphate + NADP(+) = 1-deoxy-D-xylulose 5-phosphate + NADPH + H(+) [RHEA:13717]
Step 3 of 6: 4-(cytidine 5'-diphospho)-2-C-methyl-D-erythritol kinase (EC 2.7.1.148). Genes: ispE (SAMN05216418_2655, A0A1G6N903)
  4-CDP-2-C-methyl-D-erythritol + ATP = 4-CDP-2-C-methyl-D-erythritol 2-phosphate + ADP + H(+) [RHEA:18437]
Step 4 of 6: 2-C-methyl-D-erythritol 2,4-cyclodiphosphate synthase (EC 4.6.1.12); 2-C-methyl-D-erythritol 4-phosphate cytidylyltransferase (EC 2.7.7.60). Genes: ispDF (SAMN05216418_2887, A0A1G6NWV4)
  4-CDP-2-C-methyl-D-erythritol 2-phosphate = 2-C-methyl-D-erythritol 2,4-cyclic diphosphate + CMP [RHEA:23864]
  2-C-methyl-D-erythritol 4-phosphate + CTP + H(+) = 4-CDP-2-C-methyl-D-erythritol + diphosphate [RHEA:13429]
Step 5 of 6: (E)-4-hydroxy-3-methylbut-2-enyl-diphosphate synthase (flavodoxin) (EC 1.17.7.3). Genes: ispG (SAMN05216418_2041, A0A1G6KPU4)
  (2E)-4-hydroxy-3-methylbut-2-enyl diphosphate + oxidized [flavodoxin] + H2O + 2 H(+) = 2-C-methyl-D-erythritol 2,4-cyclic diphosphate + reduced [flavodoxin] [RHEA:43604]
Step 6 of 6: 4-hydroxy-3-methylbut-2-enyl diphosphate reductase (EC 1.17.7.4). Genes: ispH (SAMN05216418_0956, A0A1G6H9H7)
  isopentenyl diphosphate + 2 oxidized [2Fe-2S]-[ferredoxin] + H2O = (2E)-4-hydroxy-3-methylbut-2-enyl diphosphate + 2 reduced [2Fe-2S]-[ferredoxin] + 2 H(+) [RHEA:24488]
  dimethylallyl diphosphate + 2 oxidized [2Fe-2S]-[ferredoxin] + H2O = (2E)-4-hydroxy-3-methylbut-2-enyl diphosphate + 2 reduced [2Fe-2S]-[ferredoxin] + 2 H(+) [RHEA:24825]
